Organism: Saccharothrix australiensis. Proteins placed by automatic annotation (unreviewed entries).

Member: phosphogluconate dehydratase (EC 4.2.1.12). Genes: edd (C8E97_1894, A0A495VY70)
  6-phospho-D-gluconate = 2-dehydro-3-deoxy-6-phospho-D-gluconate + H2O [RHEA:17277]

Pathway: Entner-Doudoroff pathway (carbohydrate metabolism) in Saccharothrix australiensis.
